# RNA processing > pre-mRNA splicing > U2-type-intron-specific major spliceosome > U2 small nuclear ribonucleoprotein particle (snRNP) > U2AF pre-RNA splicing auxiliary factor heterodimer > large subunit U2AF2/U2AF65

Organism: Oryza brachyantha
Source: MapMan bin assignment (PLAZA 5.0)

Genes assigned to this bin (2):
- LOC102720280 (splicing factor U2af large subunit B)
- OB11G25520

Identifier: 16.2.1.2.11.2
Parent bin: RNA processing > pre-mRNA splicing > U2-type-intron-specific major spliceosome > U2 small nuclear ribonucleoprotein particle (snRNP) > U2AF pre-RNA splicing auxiliary factor heterodimer
